Pentose and glucuronate interconversion in Burkholderia puraquae

Class: Carbohydrate metabolism. Proteins placed by automatic annotation (unreviewed entries).

Member: mannonate dehydratase (EC 4.2.1.8). Genes: uxuA (B7G54_01555, A0A1X1PQA7)
  D-mannonate = 2-dehydro-3-deoxy-D-gluconate + H2O [RHEA:20097]
